Folate transport and metabolism - Oerskovia sp. KBS0722
KEGG pathway oek04981
Organism: Oerskovia sp. KBS0722 (Prokaryotes > Bacteria > Actinomycetota > Oerskovia)
Projected from a reference pathway through KEGG orthologs, so not all of it need apply to this organism.
Class: Organismal Systems > Digestive system

## Genes
- FFI11_019120: 5-formyltetrahydrofolate cyclo-ligase [K01934; EC 6.3.3.2]
- FFI11_019205: dihydrofolate reductase [K00287; EC 1.5.1.3]
- FFI11_009280: serine hydroxymethyltransferase [K00600; EC 2.1.2.1]
- FFI11_019210: thymidylate synthase [K00560; EC 2.1.1.45]
- metH (FFI11_014570): methionine synthase [K00548; EC 2.1.1.13]
